Cofactor and Prosthetic Group Biosynthesis in Thermincola ferriacetica Z 0001
Subsystem of EMBL GEMs Thermincola ferriacetica Z 0001, a genome-scale metabolic model of Thermincola ferriacetica Z 0001. It holds 98 reactions and 75 genes.
The model file names no subsystems; reactions are grouped by the subsystem or pathway that their identifiers have in BiGG, VMH, KEGG or MetaCyc, so a group may be only a fragment of its pathway.

1. 4-amino-4-deoxychorismate synthase (ADCS), EC 2.6.1.85
   Chorismate + L-Glutamine => 4-amino-4-deoxychorismate + L-Glutamate  (cytosol)
   Genes: WP_052217730.1 and WP_052219035.1

2. 4-aminobenzoate synthase (ADCL), EC 4.1.3.38
   4-amino-4-deoxychorismate => 4-Aminobenzoate + H+ + Pyruvate  (cytosol)
   Genes: WP_052217180.1

3. Dihydropteroate synthase (DHPS2), EC 2.5.1.15
   4-Aminobenzoate + 6-hydroxymethyl-dihydropterin pyrophosphate => Dihydropteroate + Diphosphate  (cytosol)
   Genes: WP_052218599.1

4. Dihydrofolate synthase (DHFS), EC 6.3.2.17
   ATP + Dihydropteroate + L-Glutamate => ADP + 7,8-Dihydrofolate + H+ + Phosphate  (cytosol)
   Genes: WP_052218074.1

5. Dihydrofolate reductase (DHFR), EC 1.5.1.3
   7,8-Dihydrofolate + H+ + Nicotinamide adenine dinucleotide phosphate - reduced <=> Nicotinamide adenine dinucleotide phosphate + 5,6,7,8-Tetrahydrofolate  (cytosol)

6. 1-deoxy-D-xylulose 5-phosphate synthase (DXPS), EC 2.2.1.7
   Glyceraldehyde 3-phosphate + H+ + Pyruvate => CO2 + 1-deoxy-D-xylulose 5-phosphate  (cytosol)
   Genes: WP_052216658.1

7. 1-deoxy-D-xylulose reductoisomerase (DXPRIi), EC 1.1.1.267
   1-deoxy-D-xylulose 5-phosphate + H+ + Nicotinamide adenine dinucleotide phosphate - reduced => 2-C-methyl-D-erythritol 4-phosphate + Nicotinamide adenine dinucleotide phosphate  (cytosol)
   Genes: WP_052216570.1

8. 2-C-methyl-D-erythritol 4-phosphate cytidylyltransferase (MEPCT), EC 2.7.7.60
   2-C-methyl-D-erythritol 4-phosphate + CTP + H+ => 4-(cytidine 5'-diphospho)-2-C-methyl-D-erythritol + Diphosphate  (cytosol)
   Genes: WP_083436971.1

9. 4-(cytidine 5'-diphospho)-2-C-methyl-D-erythritol kinase (CDPMEK), EC 2.7.1.148
   4-(cytidine 5'-diphospho)-2-C-methyl-D-erythritol + ATP => 2-phospho-4-(cytidine 5'-diphospho)-2-C-methyl-D-erythritol + ADP + H+  (cytosol)
   Genes: WP_052218331.1

10. 2-C-methyl-D-erythritol 2,4-cyclodiphosphate synthase (MECDPS), EC 4.6.1.12
   2-phospho-4-(cytidine 5'-diphospho)-2-C-methyl-D-erythritol => 2-C-methyl-D-erythritol 2,4-cyclodiphosphate + CMP  (cytosol)
   Genes: WP_052218946.1

11. 2C-methyl-D-erythritol 2,4 cyclodiphosphate dehydratase (MECDPDH2)
   2-C-methyl-D-erythritol 2,4-cyclodiphosphate + Nicotinamide adenine dinucleotide - reduced => 1-hydroxy-2-methyl-2-(E)-butenyl 4-diphosphate + H2O + Nicotinamide adenine dinucleotide  (cytosol)
   Genes: WP_013120242.1 or WP_052218672.1

12. 1-hydroxy-2-methyl-2-(E)-butenyl 4-diphosphate reductase (dmpp) (DMPPS), EC 1.17.1.2
   H+ + 1-hydroxy-2-methyl-2-(E)-butenyl 4-diphosphate + Nicotinamide adenine dinucleotide - reduced => Dimethylallyl diphosphate + H2O + Nicotinamide adenine dinucleotide  (cytosol)
   Genes: WP_052216835.1

13. Dimethylallyltranstransferase (DMATT), EC 2.5.1.1
   Dimethylallyl diphosphate + Isopentenyl diphosphate => Geranyl diphosphate + Diphosphate  (cytosol)
   Genes: WP_052216656.1

14. Geranyltranstransferase (GRTT), EC 2.5.1.10
   Geranyl diphosphate + Isopentenyl diphosphate => Farnesyl diphosphate + Diphosphate  (cytosol)
   Genes: WP_052216656.1 or WP_052217108.1

15. Octaprenyl pyrophosphate synthase (OCTDPS), EC 2.5.1.90
   Farnesyl diphosphate + 5 Isopentenyl diphosphate => All-trans-Octaprenyl diphosphate + 5 Diphosphate  (cytosol)

16. 1,4-dihydroxy-2-naphthoate octaprenyltransferase (DHNAOT)
   1,4-Dihydroxy-2-naphthoate + All-trans-Octaprenyl diphosphate => 2-Demethylmenaquinone 8 + CO2 + H+ + Diphosphate  (cytosol)

17. Undecaprenyl diphosphate synthase (UDCPDPS), EC 2.5.1, 2.5.1.31, 2.5.1.
   Farnesyl diphosphate + 8 Isopentenyl diphosphate => 8 Diphosphate + Undecaprenyl diphosphate  (cytosol)
   Genes: WP_052216567.1 or WP_052217108.1

18. 1-hydroxy-2-methyl-2-(E)-butenyl 4-diphosphate reductase (ipdp) (IPDPS), EC 1.17.1.2
   H+ + 1-hydroxy-2-methyl-2-(E)-butenyl 4-diphosphate + Nicotinamide adenine dinucleotide - reduced => H2O + Isopentenyl diphosphate + Nicotinamide adenine dinucleotide  (cytosol)
   Genes: WP_052216835.1

19. Pyridoxine 5'-phosphate synthase (PDX5PS)
   1-deoxy-D-xylulose 5-phosphate + Nicotinamide adenine dinucleotide + O-Phospho-4-hydroxy-L-threonine => CO2 + H+ + 2 H2O + Nicotinamide adenine dinucleotide - reduced + Pyridoxine 5'-phosphate + Phosphate  (cytosol)

20. Pyridoxine 5'-phosphate oxidase (PDX5POi), EC 1.4.3.5
   O2 + Pyridoxine 5'-phosphate => Hydrogen peroxide + Pyridoxal 5'-phosphate  (cytosol)
   Genes: WP_052217559.1

21. Pyridoxine 5-phosphate phosphatase (PDXPP), EC 3.1.3.74
   H2O + Pyridoxine 5'-phosphate => Phosphate + Pyridoxine  (cytosol)
   Genes: WP_052218973.1

22. Pyridoxine kinase (PYDXNK), EC 2.7.1.35
   ATP + Pyridoxine => ADP + H+ + Pyridoxine 5'-phosphate  (cytosol)

23. Thiazole phosphate synthesis (THZPSN)
   ATP + L-Cysteine + 1-deoxy-D-xylulose 5-phosphate + L-Tyrosine => 4-Methyl-5-(2-phosphoethyl)-thiazole + L-Alanine + AMP + CO2 + H+ + H2O + Diphosphate + 4-Hydroxy-benzyl alcohol  (cytosol)
   Genes: WP_083436841.1

24. Thiamine-phosphate diphosphorylase (TMPPP), EC 2.5.1.3
   2-Methyl-4-amino-5-hydroxymethylpyrimidine diphosphate + 4-Methyl-5-(2-phosphoethyl)-thiazole + H+ => Diphosphate + Thiamin monophosphate  (cytosol)
   Genes: WP_083436880.1

25. Thiamine-phosphate kinase (TMPK), EC 2.7.4.16
   ATP + Thiamin monophosphate => ADP + Thiamine diphosphate  (cytosol)
   Genes: WP_052217636.1

26. Glutamyl-tRNA synthetase (GLUTRS), EC 6.1.1.24
   ATP + L-Glutamate + TRNA (Glu) => AMP + L-Glutamyl-tRNA(Glu) + Diphosphate  (cytosol)
   Genes: WP_052218152.1

27. Glutamyl-tRNA reductase (GLUTRR), EC 1.2.1.70
   L-Glutamyl-tRNA(Glu) + H+ + Nicotinamide adenine dinucleotide phosphate - reduced => L-Glutamate 1-semialdehyde + Nicotinamide adenine dinucleotide phosphate + TRNA (Glu)  (cytosol)
   Genes: WP_052216405.1

28. Glutamate-1-semialdehyde aminotransferase (G1SAT), EC 5.4.3.8
   L-Glutamate 1-semialdehyde <=> 5-Amino-4-oxopentanoate  (cytosol)
   Genes: WP_052216412.1

29. Porphobilinogen synthase (PPBNGS), EC 4.2.1.24
   2 5-Amino-4-oxopentanoate => H+ + 2 H2O + Porphobilinogen  (cytosol)
   Genes: WP_052216408.1

30. Hydroxymethylbilane synthase (HMBS), EC 4.3.1.8
   H2O + 4 Porphobilinogen => Hydroxymethylbilane + 4 Ammonium  (cytosol)
   Genes: WP_052216406.1

31. Uroporphyrinogen-III synthase (UPP3S), EC 4.2.1.75
   Hydroxymethylbilane => H2O + Uroporphyrinogen III  (cytosol)
   Genes: WP_052216407.1

32. Uroporphyrinogen methyltransferase (UPP3MT), EC 2.1.1.107
   2 S-Adenosyl-L-methionine + Uroporphyrinogen III => 2 S-Adenosyl-L-homocysteine + Dihydrosirohydrochlorin + H+  (cytosol)
   Genes: WP_052216407.1

33. Sirohydrochlorin dehydrogenase (NAD) (SHCHD2), EC 1.3.1.76
   Dihydrosirohydrochlorin + Nicotinamide adenine dinucleotide => H+ + Nicotinamide adenine dinucleotide - reduced + Sirohydrochlorin  (cytosol)
   Genes: WP_052216404.1

34. Sirohydrochlorin ferrochelatase (SHCHF), EC 4.99.1.4
   Fe2+ + Sirohydrochlorin => 3 H+ + Siroheme  (cytosol)
   Genes: WP_052216404.1

35. Uroporphyrinogen decarboxylase (uroporphyrinogen III) (UPPDC1), EC 4.1.1.37
   4 H+ + Uroporphyrinogen III => 4 CO2 + Coproporphyrinogen III  (cytosol)

36. Coproporphyrinogen oxidase (O2 required) (CPPPGO), EC 1.3.3.3
   Coproporphyrinogen III + 2 H+ + O2 => 2 CO2 + 2 H2O + Protoporphyrinogen IX  (cytosol)
   Genes: WP_052217198.1 or WP_052217850.1

37. Protoporphyrinogen oxidase (aerobic) (PPPGO), EC 1.3.3.4
   1.5 O2 + Protoporphyrinogen IX => 3 H2O + Protoporphyrin  (cytosol)
   Genes: WP_052218985.1

38. Ferrochelatase (FCLT), EC 4.99.1.1
   Fe2+ + Protoporphyrin => 2 H+ + Protoheme  (cytosol)

39. Oxygen Independent coproporphyrinogen-III oxidase (CPPPGO2), EC 1.3.99.22
   2 S-Adenosyl-L-methionine + Coproporphyrinogen III => 2 CO2 + 2 5'-Deoxyadenosine + 2 L-Methionine + Protoporphyrinogen IX  (cytosol)
   Genes: WP_052217850.1 or WP_052218190.1

40. 5'-deoxyadenosine nuclosidase (5DOAN)
   5'-Deoxyadenosine + H2O => 5'-deoxyribose + Adenine  (cytosol)

41. O-Phospho-4-hydroxy-L-threonine:2-oxoglutarate aminotransferase (OHPBAT), EC 2.6.1.52
   L-Glutamate + 2-Oxo-3-hydroxy-4-phosphobutanoate <=> 2-Oxoglutarate + O-Phospho-4-hydroxy-L-threonine  (cytosol)

42. 4-Hydroxy-L-threonine synthase (4HTHRS), EC 4.2.3.1
   H2O + O-Phospho-4-hydroxy-L-threonine => 4-Hydroxy-L-threonine + Phosphate  (cytosol)
   Genes: WP_052217103.1

43. 4-Hydroxy-L-threonine kinase (4HTHRK), EC 2.7.1
   4-Hydroxy-L-threonine + ATP => ADP + H+ + O-Phospho-4-hydroxy-L-threonine  (cytosol)

44. S-adenosylmethione:2-demthylmenaquinole methyltransferase (menaquinone 8) (AMMQLT8), EC 2.1.1.163
   2-Demethylmenaquinol 8 + S-Adenosyl-L-methionine => S-Adenosyl-L-homocysteine + H+ + Menaquinol 8  (cytosol)
   Genes: WP_052216481.1 or WP_052218367.1 or WP_052218422.1

45. 4-amino-2-methyl-5-phosphomethylpyrimidine synthetase (AMPMS2)
   5-amino-1-(5-phospho-D-ribosyl)imidazole + H2O + Nicotinamide adenine dinucleotide => 4-Amino-2-methyl-5-phosphomethylpyrimidine + 2 Formate + 3 H+ + Nicotinamide adenine dinucleotide - reduced  (cytosol)
   Genes: WP_052217632.1

46. Phosphomethylpyrimidine kinase (PMPK), EC 2.7.4.7
   4-Amino-2-methyl-5-phosphomethylpyrimidine + ATP => 2-Methyl-4-amino-5-hydroxymethylpyrimidine diphosphate + ADP  (cytosol)

47. Aspartate 1-decarboxylase (ASP1DC), EC 4.1.1.15
   L-Aspartate + H+ => Beta-Alanine + CO2  (cytosol)
   Genes: WP_013119132.1

48. Pantothenate synthase (PANTS), EC 6.3.2.1
   Beta-Alanine + ATP + (R)-Pantoate => AMP + H+ + (R)-Pantothenate + Diphosphate  (cytosol)
   Genes: WP_052218595.1

49. Pantothenate kinase (PNTK), EC 2.7.1.33
   ATP + (R)-Pantothenate => D-4'-Phosphopantothenate + ADP + H+  (cytosol)
   Genes: WP_052218589.1

50. Phosphopantothenate-cysteine ligase (PPNCL2), EC 6.3.2.5
   D-4'-Phosphopantothenate + CTP + L-Cysteine => N-((R)-4-Phosphopantothenoyl)-L-cysteine + CMP + H+ + Diphosphate  (cytosol)
   Genes: WP_052218717.1

51. Phosphopantothenoylcysteine decarboxylase (PPCDC), EC 4.1.1.36
   N-((R)-4-Phosphopantothenoyl)-L-cysteine + H+ => CO2 + Pantetheine 4'-phosphate  (cytosol)
   Genes: WP_052218717.1

52. Pantetheine-phosphate adenylyltransferase (PTPATi), EC 2.7.7.3
   ATP + H+ + Pantetheine 4'-phosphate => Dephospho-CoA + Diphosphate  (cytosol)
   Genes: WP_013120935.1

53. Dephospho-CoA kinase (DPCOAK), EC 2.7.1.24
   ATP + Dephospho-CoA => ADP + Coenzyme A + H+  (cytosol)
   Genes: WP_013119851.1

54. L-aspartate oxidase (ASPO3)
   L-Aspartate + Ubiquinone-8 => H+ + Iminoaspartate + Ubiquinol-8  (cytosol)
   Genes: WP_052218594.1

55. Quinolinate synthase (QULNS), EC 2.5.1.72
   Dihydroxyacetone phosphate + Iminoaspartate => 2 H2O + Phosphate + Quinolinate  (cytosol)
   Genes: WP_041587874.1

56. Nicotinate-nucleotide diphosphorylase (carboxylating) (NNDPR), EC 2.4.2.19
   2 H+ + 5-Phospho-alpha-D-ribose 1-diphosphate + Quinolinate => CO2 + Nicotinate D-ribonucleotide + Diphosphate  (cytosol)
   Genes: WP_052218624.1

57. L-aspartate oxidase (ASPO4)
   L-Aspartate + Menaquinone 8 => H+ + Iminoaspartate + Menaquinol 8  (cytosol)
   Genes: WP_052218594.1

58. L-aspartate oxidase (ASPO5), EC 1.5.99
   L-Aspartate + Fumarate => H+ + Iminoaspartate + Succinate  (cytosol)
   Genes: WP_052218594.1

59. L-aspartate oxidase (ASPO6), EC 1.4.3.16
   L-Aspartate + O2 => H+ + Hydrogen peroxide + Iminoaspartate  (cytosol)
   Genes: WP_052218594.1

60. Biotin synthase (BTS3r), EC 2.8.1.6
   Dethiobiotin + 2 Sulfur <=> Biotin + Hydrogen sulfide  (cytosol)
   Genes: WP_052218662.1 or WP_083436842.1

61. Biotin synthase (BTS4), EC 2.8.1.6
   S-Adenosyl-L-methionine + Dethiobiotin + Sulfur => Biotin + 5'-Deoxyadenosine + H+ + L-Methionine  (cytosol)
   Genes: WP_052218917.1

62. Cyclic pyranopterin monophosphate synthase (CPMPS), EC 4.1.99.18
   GTP + H2O => Cyclic pyranopterin monophosphate + Diphosphate  (cytosol)
   Genes: WP_052218489.1 and WP_052218490.1

63. Molybdopterin synthase (MPTS)
   Cyclic pyranopterin monophosphate + Cu2+ + 2 MoaD Protein with thiocarboxylate => 5 H+ + 2 MoaD Protein with carboxylate + Molybdopterin  (cytosol)

64. Molybdopterin synthase sulfurylase (MPTSS)
   ATP + H+ + MoaD Protein with carboxylate => MoaD Protein with bound AMP + Diphosphate  (cytosol)

65. MoaD sulfuration (nadh, assumed) (MOADSUx)
   IscS with bound sulfur + MoaD Protein with bound AMP + Nicotinamide adenine dinucleotide - reduced => AMP + IscS sulfur acceptor protein + MoaD Protein with thiocarboxylate + Nicotinamide adenine dinucleotide  (cytosol)

66. ISC Cysteine desulfuration (ICYSDS)
   L-Cysteine + IscS sulfur acceptor protein => L-Alanine + IscS with bound sulfur  (cytosol)
   Genes: WP_052217188.1

67. ISC [2Fe-2S] regeneration (I2FE2SR)
   [2Fe-1S] desulfurated iron-sulfur cluster + IscS with bound sulfur + IscU scaffold protein => 4 H+ + IscS sulfur acceptor protein + IscU with bound [2Fe-2S] cluster  (cytosol)
   Genes: WP_013120771.1 and WP_052217188.1

68. ISC [2Fe-2S] Transfer (I2FE2ST)
   4 H+ + IscU with bound [2Fe-2S] cluster => [2Fe-2S] iron-sulfur cluster + IscU scaffold protein  (cytosol)
   Genes: WP_013120771.1 and WP_052217188.1

69. Biotin synthase (BTS5)
   [2Fe-2S] iron-sulfur cluster + S-Adenosyl-L-methionine + Dethiobiotin => [2Fe-1S] desulfurated iron-sulfur cluster + Biotin + 5'-Deoxyadenosine + H+ + L-Methionine  (cytosol)
   Genes: WP_052218917.1

70. Molybdopterin adenylyltransferase (MPTAT), EC 2.7.7.75
   ATP + H+ + Molybdopterin => Adenylated molybdopterin + Diphosphate  (cytosol)
   Genes: WP_052218492.1

71. Bis-molybdenum cofactor synthase (BMOCOS)
   Molybdenum cofactor + Adenylated molybdopterin => AMP + Bis-molybdenum cofactor + Cu2+  (cytosol)
   Genes: WP_052218487.1

72. Bis-molybdopterin guanine dinucleotide synthase (single GDP) (BMOGDS1)
   Bis-molybdenum cofactor + GTP + H+ => Bis-molybdopterin mono-guanine dinucleotide + Diphosphate  (cytosol)
   Genes: WP_052218848.1

73. Bis-molybdopterin guanine dinucleotide synthase (BMOGDS2)
   Bis-molybdopterin mono-guanine dinucleotide + GTP + H+ => Bis-molybdopterin guanine dinucleotide + Diphosphate  (cytosol)
   Genes: WP_052218848.1

74. Molybdenum cofactor synthase (MOCOS)
   2 H+ + Molybdate + Adenylated molybdopterin => AMP + Cu2+ + H2O + Molybdenum cofactor  (cytosol)
   Genes: WP_052218487.1

75. 3,4-Dihydroxy-2-butanone-4-phosphate synthase (DB4PS), EC 4.1.99.12
   D-Ribulose 5-phosphate => 3,4-dihydroxy-2-butanone 4-phosphate + Formate + H+  (cytosol)
   Genes: WP_052216592.1

76. Riboflavin synthase (RBFSa), EC 2.5.1.78
   4-(1-D-Ribitylamino)-5-aminouracil + 3,4-dihydroxy-2-butanone 4-phosphate => 6,7-Dimethyl-8-(1-D-ribityl)lumazine + 2 H2O + Phosphate  (cytosol)
   Genes: WP_013120641.1 or (WP_013120641.1 and WP_052216591.1)

77. Riboflavin synthase (RBFSb), EC 2.5.1.9
   2 6,7-Dimethyl-8-(1-D-ribityl)lumazine => 4-(1-D-Ribitylamino)-5-aminouracil + Riboflavin  (cytosol)
   Genes: WP_052216591.1 or (WP_013120641.1 and WP_052216591.1)

78. Riboflavin kinase (RBFK), EC 2.7.1.26
   ATP + Riboflavin => ADP + FMN + H+  (cytosol)
   Genes: WP_052219127.1

79. FMN adenylyltransferase (FMNAT), EC 2.7.7.2
   ATP + FMN + H+ => Flavin adenine dinucleotide oxidized + Diphosphate  (cytosol)
   Genes: WP_052219127.1

80. Erythrose 4-phosphate dehydrogenase (E4PD), EC 1.2.1.72
   D-Erythrose 4-phosphate + H2O + Nicotinamide adenine dinucleotide <=> 4-Phospho-D-erythronate + 2 H+ + Nicotinamide adenine dinucleotide - reduced  (cytosol)
   Genes: WP_052217482.1

81. Erythronate 4-phosphate (4per) dehydrogenase (PERD), EC 1.1.1.290
   4-Phospho-D-erythronate + Nicotinamide adenine dinucleotide <=> H+ + Nicotinamide adenine dinucleotide - reduced + 2-Oxo-3-hydroxy-4-phosphobutanoate  (cytosol)

82. GTP cyclohydrolase I (GTPCI), EC 3.5.4.16
   GTP + H2O => 2-Amino-4-hydroxy-6-(erythro-1,2,3-trihydroxypropyl)dihydropteridine triphosphate + Formate + H+  (cytosol)
   Genes: WP_013120790.1

83. Dihydroneopterin triphosphate pyrophosphatase (DNTPPA), EC 3.6.1.67
   2-Amino-4-hydroxy-6-(erythro-1,2,3-trihydroxypropyl)dihydropteridine triphosphate + H2O => Dihydroneopterin monophosphate + H+ + Diphosphate  (cytosol)
   Genes: WP_052216456.1 or WP_052219096.1 or WP_083436723.1

84. Dihydroneopterin monophosphate dephosphorylase (DNMPPA), EC 3.6.1.-
   Dihydroneopterin monophosphate + H2O => Dihydroneopterin + Phosphate  (cytosol)
   Genes: WP_052216456.1 or WP_052219096.1

85. Dihydroneopterin aldolase reversible (DHNPA2r), EC 4.1.2.25
   Dihydroneopterin <=> 6-hydroxymethyl dihydropterin + Glycolaldehyde  (cytosol)
   Genes: WP_052218598.1

86. 6-hydroxymethyl-dihydropterin pyrophosphokinase (HPPK2), EC 2.7.6.3
   6-hydroxymethyl dihydropterin + ATP => 6-hydroxymethyl-dihydropterin pyrophosphate + AMP + H+  (cytosol)
   Genes: WP_013119128.1

87. GTP cyclohydrolase II (25drapp) (GTPCII2), EC 3.5.4.25
   GTP + 3 H2O => 2,5-Diamino-6-(ribosylamino)-4-(3H)-pyrimidinone 5'-phosphate + Formate + 2 H+ + Diphosphate  (cytosol)
   Genes: WP_052216592.1

88. Diaminohydroxyphosphoribosylaminopryrimidine deaminase (25drapp) (DHPPDA2), EC 3.5.4.26
   2,5-Diamino-6-(ribosylamino)-4-(3H)-pyrimidinone 5'-phosphate + H+ + H2O => 5-Amino-6-(5'-phosphoribosylamino)uracil + Ammonium  (cytosol)
   Genes: WP_052216590.1

89. 5-amino-6-(5-phosphoribosylamino)uracil reductase (APRAUR), EC 1.1.1.193
   5-Amino-6-(5'-phosphoribosylamino)uracil + H+ + Nicotinamide adenine dinucleotide phosphate - reduced => 5-Amino-6-(5'-phosphoribitylamino)uracil + Nicotinamide adenine dinucleotide phosphate  (cytosol)
   Genes: WP_052216590.1

90. Pyrimidine phosphatase (PMDPHT), EC 3.1.3.-
   5-Amino-6-(5'-phosphoribitylamino)uracil + H2O => 4-(1-D-Ribitylamino)-5-aminouracil + Phosphate  (cytosol)

91. GTP diphosphokinase (GTPDPK), EC 2.7.6.5
   ATP + GTP => AMP + Guanosine 3'-diphosphate 5'-triphosphate + H+  (cytosol)
   Genes: WP_013120089.1

92. Guanosine 3'-diphosphate 5'-triphosphate 3'-diphosphatase (GDPTPDP), EC 3.1.7.2
   Guanosine 3'-diphosphate 5'-triphosphate + H2O => GTP + Diphosphate  (cytosol)

93. 3-methyl-2-oxobutanoate hydroxymethyltransferase (MOHMT), EC 2.1.2.11
   3-Methyl-2-oxobutanoate + H2O + 5,10-Methylenetetrahydrofolate => 2-Dehydropantoate + 5,6,7,8-Tetrahydrofolate  (cytosol)
   Genes: WP_052218596.1

94. 2-dehydropantoate 2-reductase (DPR), EC 1.1.1.169
   2-Dehydropantoate + H+ + Nicotinamide adenine dinucleotide phosphate - reduced => Nicotinamide adenine dinucleotide phosphate + (R)-Pantoate  (cytosol)
   Genes: WP_013119271.1

95. NAD diphosphatase (NADDP), EC 3.6.1.9
   H2O + Nicotinamide adenine dinucleotide => AMP + 2 H+ + NMN  (cytosol)
   Genes: WP_052218470.1

96. Nicotinamide-nucleotide adenylyltransferase (NMNAT), EC 2.7.7.18
   ATP + H+ + NMN => Nicotinamide adenine dinucleotide + Diphosphate  (cytosol)
   Genes: WP_052218021.1

97. NAD kinase (NADK), EC 2.7.1.23
   ATP + Nicotinamide adenine dinucleotide => ADP + H+ + Nicotinamide adenine dinucleotide phosphate  (cytosol)
   Genes: WP_052216660.1

98. NAD synthase (nh3) (NADS1), EC 6.3.1.5
   ATP + Deamino-NAD+ + Ammonium => AMP + H+ + Nicotinamide adenine dinucleotide + Diphosphate  (cytosol)
   Genes: WP_052216420.1

Genes: WP_052217103.1, WP_052217180.1, WP_052217730.1, WP_052219035.1, WP_052216481.1, WP_052218367.1, WP_052218422.1, WP_052217632.1, WP_052216590.1, WP_013119132.1, WP_052218594.1, WP_052218487.1, WP_052218848.1, WP_052218662.1, WP_083436842.1, WP_052218917.1, WP_052218331.1, WP_052218489.1, WP_052218490.1, WP_052217198.1, WP_052217850.1, WP_052218190.1, WP_052216592.1, WP_052218074.1, WP_052218598.1, WP_052218599.1, WP_052216656.1, WP_052216835.1, WP_052216456.1, WP_052219096.1, WP_083436723.1, WP_013119851.1, WP_013119271.1, WP_052216570.1, WP_052216658.1, WP_052217482.1, WP_052219127.1, WP_052216412.1, WP_052216405.1, WP_052218152.1, WP_052217108.1, WP_013120790.1, WP_013120089.1, WP_052216406.1, WP_013119128.1, WP_013120771.1, WP_052217188.1, WP_013120242.1, WP_052218672.1, WP_052218946.1, WP_083436971.1, WP_052218596.1, WP_052218492.1, WP_052218470.1, WP_052216660.1, WP_052216420.1, WP_052218021.1, WP_052218624.1, WP_052218595.1, WP_052217559.1, WP_052218973.1, WP_052218589.1, WP_052216408.1, WP_052218717.1, WP_052218985.1, WP_013120935.1, WP_041587874.1, WP_013120641.1, WP_052216591.1, WP_052216404.1, WP_083436841.1, WP_052217636.1, WP_083436880.1, WP_052216567.1, WP_052216407.1